# Nicotinate and nicotinamide metabolism - Pseudomonas chlororaphis PA23
KEGG pathway pch00760
Organism: Pseudomonas chlororaphis PA23 (Prokaryotes > Bacteria > other Gammaproteobacteria > Pseudomonas)
Derived from the reference map by orthology, which does not show that the pathway is active here.
Class: Metabolism > Metabolism of cofactors and vitamins

[NAD biosynthesis, aspartate => quinolinate => NAD (module M00115, complete in this genome)]
1) L-Aspartate => Iminoaspartate. L-Aspartate + Oxygen <=> Iminoaspartate + Hydrogen peroxide (R00481, EC 1.4.3.16). Catalysed by L-aspartate oxidase: EY04_06505.
2) Iminoaspartate => Quinolinate. Quinolinate + 2 H2O + Orthophosphate <=> Iminoaspartate + Glycerone phosphate (R04292, EC 2.5.1.72). Catalysed by quinolinate synthase: EY04_23550.
3) Quinolinate => Nicotinate D-ribonucleotide. Nicotinate D-ribonucleotide + Diphosphate + CO2 <=> Quinolinate + 5-Phospho-alpha-D-ribose 1-diphosphate (R03348, EC 2.4.2.19). Catalysed by nicotinate-nucleotide pyrophosphorylase (carboxylating): EY04_03615.
4) Nicotinate D-ribonucleotide <=> Deamino-NAD+. ATP + Nicotinate D-ribonucleotide <=> Diphosphate + Deamino-NAD+ (R03005, EC 2.7.7.18). Catalysed by nicotinate-nucleotide adenylyltransferase: EY04_28200.
5) Deamino-NAD+ => NAD+. ATP + Deamino-NAD+ + Ammonia <=> AMP + Diphosphate + NAD+ (R00189, EC 6.3.1.5). Catalysed by NAD+ synthase: nadE (EY04_02305).

[Further reactions]
* Nicotinate => 6-Hydroxynicotinate. Nicotinate + H2O + 2 Ferricytochrome <=> 6-Hydroxynicotinate + 2 Ferrocytochrome + 2 H+ (R09473, EC 1.17.2.1). Catalysed by nicotinate dehydrogenase subunit A: EY04_18455, EY04_20270; nicotinate dehydrogenase subunit B: EY04_18460, EY04_20275.
* Succinate semialdehyde => Succinate. Succinate semialdehyde + NAD+ + H2O <=> Succinate + NADH + H+ (R00713, EC 1.2.1.16, 1.2.1.24). Catalysed by succinate-semialdehyde dehydrogenase / glutarate-semialdehyde dehydrogenase: gabD (EY04_00410), gabD (EY04_15860); succinate-semialdehyde dehydrogenase: EY04_15560.
* Succinate semialdehyde => Succinate. Succinate semialdehyde + NADP+ + H2O <=> Succinate + NADPH + H+ (R00714, EC 1.2.1.16, 1.2.1.79). Catalysed by succinate-semialdehyde dehydrogenase / glutarate-semialdehyde dehydrogenase: gabD; succinate-semialdehyde dehydrogenase: EY04_15560.
* Nicotinate D-ribonucleotide <=> Nicotinate. Nicotinate D-ribonucleotide + Diphosphate + ADP + Orthophosphate <=> Nicotinate + 5-Phospho-alpha-D-ribose 1-diphosphate + ATP + H2O + H+ (R01724, EC 6.3.4.21). Catalysed by nicotinate phosphoribosyltransferase: EY04_02310.
* Nicotinate D-ribonucleotide => Nicotinate D-ribonucleoside. Nicotinate D-ribonucleotide + H2O <=> Nicotinate D-ribonucleoside + Orthophosphate (R03346, EC 3.1.3.5). Catalysed by 5'-nucleotidase: EY04_21575; 5'/3'-nucleotidase: EY04_05355, EY04_20575.
* Deamino-NAD+ => Nicotinate D-ribonucleotide. Deamino-NAD+ + H2O <=> AMP + Nicotinate D-ribonucleotide (R03004, EC 3.6.1.22, 3.6.1.9). Catalysed by NAD+ diphosphatase: EY04_16550; nucleoside triphosphate diphosphatase: EY04_22560.
* Nicotinamide => Nicotinate. Nicotinamide + H2O <=> Nicotinate + Ammonia (R01268, EC 3.5.1.19). Catalysed by nicotinamidase/pyrazinamidase: EY04_16570.
* NAD+ => Nicotinamide D-ribonucleotide. NAD+ + H2O <=> AMP + Nicotinamide D-ribonucleotide (R00103, EC 3.6.1.22, 3.6.1.9). Catalysed by NAD+ diphosphatase: EY04_16550; nucleoside triphosphate diphosphatase: EY04_22560.
* Nicotinamide D-ribonucleotide <=> NAD+. ATP + Nicotinamide D-ribonucleotide <=> Diphosphate + NAD+ (R00137, EC 2.7.7.18). Catalysed by nicotinate-nucleotide adenylyltransferase: EY04_28200.
* NAD+ => NADP+. ATP + NAD+ <=> ADP + NADP+ (R00104, EC 2.7.1.23). Catalysed by NAD+ kinase: ppnK (EY04_13060).
* NAD+ <=> NADP+. NADPH + NAD+ <=> NADP+ + NADH (R00112, EC 1.6.1.1). Catalysed by NAD(P) transhydrogenase: EY04_09435.
* NAD+ <=> NADP+. NADPH + NAD+ + H+ <=> NADP+ + NADH + H+ (R13176, EC 7.1.1.1). Catalysed by proton-translocating NAD(P)+ transhydrogenase subunit alpha: EY04_28915, EY04_28920; proton-translocating NAD(P)+ transhydrogenase subunit beta: EY04_28925.
* Nicotinamide D-ribonucleotide => Nicotinate D-ribonucleotide. Nicotinamide D-ribonucleotide + H2O <=> Nicotinate D-ribonucleotide + Ammonia (R02322, EC 3.5.1.42). Catalysed by nicotinamide-nucleotide amidase: EY04_05600.
* Nicotinamide D-ribonucleotide => Nicotinamide-beta-riboside. Nicotinamide D-ribonucleotide + H2O <=> Nicotinamide-beta-riboside + Orthophosphate (R02323, EC 3.1.3.5). Catalysed by 5'-nucleotidase: EY04_21575; 5'/3'-nucleotidase: EY04_05355, EY04_20575.

[Modules complete in this genome]
* NAD biosynthesis, aspartate => quinolinate => NAD (M00115)
